# Burkholderia mallei India86-567-2

Carbohydrate-active enzymes of this genome, by CAZy family (locus or protein name [GenBank protein]).
Taxonomy ID: 13373
Lineage: cellular organisms; Bacteria; Pseudomonadati; Pseudomonadota; Betaproteobacteria; Burkholderiales; Burkholderiaceae; Burkholderia; pseudomallei group
Glycoside Hydrolases (GH) in 36 proteins; GlycosylTransferases (GT) in 56 proteins; Carbohydrate Esterases (CE) in 4 proteins; Auxiliary Activitys (AA) in 4 proteins; Carbohydrate-Binding Modules (CBM) in 11 proteins

GH2
  BM47_1089 [AJX50197.1]
GH3
  BM47_2093 (fragment) [AJX48122.1]
  BM47_4009 [AJX51605.1]
  BM47_2812 [AJX49501.1]
  BM47_4008 (fragment) [AJX51021.1]
GH8
  BM47_4088 [AJX50789.1]
GH13
  BM47_2147 (GlgB) (fragment) [AJX48517.1]
  BM47_2145 (TreS) [AJX48618.1]
  BM47_2151 (TreY) [AJX49235.1]
GH15
  BM47_1492 [AJX50009.1]
GH18+CBM5+CBM5
  BM47_1845 [AJX49232.1]
GH20
  BM47_392 [AJX47943.1]
GH23
  BM47_1255 [AJX50301.1]
  BM47_4148 [AJX50948.1]
  BM47_999 [AJX49247.1]
GH23+CBM50+CBM50
  BM47_1708 [AJX49666.1]
GH32
  BM47_4974 [AJX51173.1]
GH37
  BM47_4294 [AJX51740.1]
GH39
  BM47_1894 [AJX47622.1]
  BM47_3617 [AJX51097.1]
GH68
  BM47_4973 (LsdA) [AJX51905.1]
GH73
  BM47_982 (FlgJ) [AJX48917.1]
GH77
  BM47_2150 (MalQ) [AJX49129.1]
GH79
  BM47_2140 [AJX49723.1]
GH87
  BM47_1603 [AJX47419.1]
GH92
  BM47_3374 [AJX50578.1]
GH102
  BM47_4904 [AJX51848.1]
GH103
  BM47_2906 (MltB) [AJX48642.1]
GH176
  BM47_4265 [AJX51808.1]
GHnc
  BM47_511 [AJX49947.1]
  BM47_623 (RlpA) [AJX49638.1]
  BM47_2340 [AJX48663.1]
GHnc+GH13
  BM47_2144 [AJX48344.1]
GT1
  BM47_4684 [AJX50724.1]
GT2
  BM47_1409 [AJX48892.1]
  BM47_1412 (fragment) [AJX49607.1]
  BM47_1511 [AJX47783.1]
  BM47_4093 (BcsA) [AJX51934.1]
  BM47_4681 [AJX50465.1]
  BM47_3404 [AJX51701.1]
  BM47_1216 [AJX47422.1]
  BM47_3422 [AJX50959.1]
  BM47_1410 [AJX48324.1]
  BM47_2518 [AJX47719.1]
  BM47_3428 [AJX50351.1]
  BM47_2306 [AJX47718.1]
  BM47_4717 [AJX51860.1]
GT2+GT2
  BM47_1411 [AJX49980.1]
GT4
  BM47_583 [AJX47725.1]
  BM47_49 (fragment) [AJX49908.1]
  BM47_1215 [AJX49583.1]
  BM47_1093 [AJX49776.1]
  BM47_1509 [AJX48421.1]
  BM47_1080 [AJX47833.1]
  BM47_2331 [AJX49827.1]
  BM47_2794 [AJX49223.1]
  BM47_1506 [AJX49319.1]
  BM47_43 (fragment) [AJX47377.1]
  BM47_1560 [AJX49076.1]
  BM47_1096 [AJX50144.1]
  BM47_3418 [AJX50822.1]
GT9
  BM47_1295 (WaaC) [AJX48014.1]
  BM47_1507 [AJX49630.1]
  BM47_3177 (WaaF) [AJX47201.1]
  BM47_3430 [AJX52031.1]
  BM47_1219 (WaaC) [AJX50133.1]
  BM47_1510 [AJX47786.1]
  BM47_3427 [AJX51346.1]
GT19
  BM47_2444 (LpxB) [AJX49469.1]
GT20
  BM47_2796 (OtsA) [AJX49603.1]
  BM47_1440 (OtsA) [AJX48549.1]
GT21
  BM47_967 [AJX49176.1]
  BM47_2782 [AJX49799.1]
GT28
  BM47_92 (MurG) [AJX50162.1]
GT30
  BM47_1221 [AJX48576.1]
GT41
  BM47_573 [AJX49659.1]
GT51
  BM47_801 [AJX49394.1]
  BM47_150 (MtgA) [AJX47297.1]
  BM47_2403 [AJX49701.1]
  BM47_3483 [AJX50723.1]
  BM47_3285 [AJX50970.1]
  BM47_4858 (PbpC) [AJX50981.1]
GT83
  BM47_2303 [AJX49820.1]
GT104
  BM47_2809 [AJX49174.1]
GT107+GT107
  BM47_50 (fragment) [AJX47848.1]
GT112
  BM47_4793 [AJX51106.1]
GT119
  BM47_91 (FtsW) [AJX50038.1]
  BM47_3105 (MrdB) [AJX49589.1]
GT121
  BM47_1508 [AJX48065.1]
CE4
  BM47_2412 [AJX49520.1]
CE9
  BM47_396 (NagA) [AJX47680.1]
CE11
  BM47_99 (LpxC) [AJX49121.1]
  BM47_28 [AJX47961.1]
AA10
  BM47_3237 [AJX51662.1]
  BM47_554 [AJX49663.1]
CBM13+CBM13+AA5
  BM47_4018 [AJX51952.1]
  BM47_2126 (fragment) [AJX49724.1]
CBM48
  BM47_2146 [AJX47590.1]
CBM48+GH13
  BM47_2149 (TreZ) [AJX50037.1]
  BM47_2148 (GlgX) [AJX47439.1]
CBM50
  BM47_3908 [AJX51042.1]
  BM47_2274 [AJX49163.1]
  BM47_4520 [AJX51747.1]
  BM47_1747 [AJX48823.1]